Organism: Rhodococcus spongiicola. Proteins placed by automatic annotation (unreviewed entries).

Sub-pathway: D-alanine from L-alanine
Step 1 of 1: alanine racemase (EC 5.1.1.1). Genes: EF834_05080 (A0A438B0F7)
  L-alanine = D-alanine [RHEA:20249]

Pathway: D-alanine biosynthesis (amino-acid biosynthesis) in Rhodococcus spongiicola.
